D-glycero-D-manno-heptose 7-phosphate biosynthesis in Verticiella sediminum

Class: Carbohydrate biosynthesis. Proteins placed by automatic annotation (unreviewed entries).

Sub-pathway: D-glycero-alpha-D-manno-heptose 7-phosphate and D-glycero-beta-D-manno-heptose 7-phosphate from sedoheptulose 7-phosphate
Step 1 of 1: D-sedoheptulose-7-phosphate isomerase (EC 5.3.1.28). Genes: gmhA (FOZ76_11550, A0A556AQA5)
  2 D-sedoheptulose 7-phosphate = D-glycero-alpha-D-manno-heptose 7-phosphate + D-glycero-beta-D-manno-heptose 7-phosphate [RHEA:27489]
